A KEGG organism pathway
Organism: Methylobacterium tardum (Prokaryotes > Bacteria > Alphaproteobacteria > Methylobacterium)
Genes are placed on KEGG's reference pathway by orthology. The organism may not use every step.

[Reactions]
* 2,5-Dioxopentanoate => 2-Oxoglutarate. 2,5-Dioxopentanoate + NADP+ + H2O <=> 2-Oxoglutarate + NADPH + H+ (R00264, EC 1.2.1.26). Catalysed by 2,5-dioxopentanoate dehydrogenase: M6G65_09105, M6G65_11545.
* D-Ornithine <=> 5-Amino-2-oxopentanoic acid. D-Ornithine + 2-Oxo acid <=> 5-Amino-2-oxopentanoic acid + D-Amino acid (R02459, EC 2.6.1.21). Catalysed by D-alanine transaminase: M6G65_18790.
* D-Arginine <=> 5-Guanidino-2-oxopentanoate. D-Arginine + 2-Oxo acid <=> 5-Guanidino-2-oxopentanoate + D-Amino acid (R02924, EC 2.6.1.21). Catalysed by D-alanine transaminase: M6G65_18790.
* L-Alanine <=> D-Alanine (R00401, EC 5.1.1.1). Catalysed by alanine racemase: alr (M6G65_28575).
* D-Alanine <=> Pyruvate. D-Alanine + 2-Oxoglutarate <=> Pyruvate + D-Glutamate (R01148, EC 2.6.1.21). Catalysed by D-alanine transaminase: M6G65_18790.
* D-Alanine => D-Alanyl-D-alanine. ATP + 2 D-Alanine <=> ADP + Orthophosphate + D-Alanyl-D-alanine (R01150, EC 6.3.2.4). Catalysed by D-alanine-D-alanine ligase: M6G65_02295.
* D-Alanine <=> Pyruvate. D-Amino acid + Pyruvate <=> 2-Oxo acid + D-Alanine (R01344, EC 2.6.1.21). Catalysed by D-alanine transaminase: M6G65_18790.
* L-Aspartate <=> D-Aspartate (R00491, EC 5.1.1.13). Catalysed by aspartate racemase: M6G65_25205.
* D-Glutamine => D-Glutamate. D-Glutamine + H2O <=> D-Glutamate + Ammonia (R01579, EC 3.5.1.2, 3.5.1.38). Catalysed by glutaminase: M6G65_20940; glutamin-(asparagin-)ase: M6G65_31390; phosphoribosylformylglycinamidine synthase subunit PurQ / glutaminase: purQ (M6G65_24860).
* D-Glutamate => UDP-N-acetylmuramoyl-L-alanyl-D-glutamate. ATP + UDP-N-acetylmuramoyl-L-alanine + D-Glutamate <=> ADP + Orthophosphate + UDP-N-acetylmuramoyl-L-alanyl-D-glutamate (R02783, EC 6.3.2.9). Catalysed by UDP-N-acetylmuramoylalanine--D-glutamate ligase: murD (M6G65_02265).
* D-Glutamate => N-Acetyl-D-glutamate. D-Glutamate + Acetyl-CoA <=> N-Acetyl-D-glutamate + CoA (R13096, EC 2.3.1.-). Catalysed by D-glutamate N-acetyltransferase: M6G65_26800.
* N-Acetyl-D-glutamate <=> N-Acetyl-L-glutamate (R13097, EC 5.1.1.25). Catalysed by L-Ala-D/L-Glu epimerase / N-acetyl-D-glutamate racemase: M6G65_26805.
* L-Glutamate <=> D-Glutamate (R00260, EC 5.1.1.3). Catalysed by glutamate racemase: murI (M6G65_03220).
* D-Phenylalanine => Phenylpyruvate. D-Phenylalanine + H2O + Quinone <=> Phenylpyruvate + Ammonia + Hydroquinone (R01374, EC 1.4.5.1). Catalysed by D-amino-acid dehydrogenase: M6G65_08395.
* D-Phenylalanine <=> Phenylpyruvate. D-Phenylalanine + 2-Oxoglutarate <=> Phenylpyruvate + D-Glutamate (R01582, EC 2.6.1.21). Catalysed by D-alanine transaminase: M6G65_18790.
* LL-2,6-Diaminoheptanedioate <=> meso-2,6-Diaminoheptanedioate (R02735, EC 5.1.1.7). Catalysed by diaminopimelate epimerase: dapF (M6G65_30780).
* meso-2,6-Diaminoheptanedioate => L-Lysine. meso-2,6-Diaminoheptanedioate <=> L-Lysine + CO2 (R00451, EC 4.1.1.20). Catalysed by diaminopimelate decarboxylase: M6G65_23920, lysA (M6G65_26405).
* D-Lysine => 6-Amino-2-oxohexanoate. D-Lysine + 2-Oxo acid <=> 6-Amino-2-oxohexanoate + D-Amino acid (R02851, EC 2.6.1.21). Catalysed by D-alanine transaminase: M6G65_18790.

Name of this pathway: D-Amino acid metabolism - Methylobacterium tardum
KEGG pathway mtad00470
Class: Metabolism > Metabolism of other amino acids
